16bestgem Chordaria linearis: ppGpp biosynthesis
Organism: Chordaria linearis
5 reactions and 25 genes.

reaction | equation | compartment | EC | gene rule | PMID
GDPKIN-RXN: nucleoside diphosphate kinase | ATP + GDP → ADP + GTP | cytosol | - | (C_linearis_contig24_6139_1) or (C_linearis_contig16_3693_1) or (C_linearis_contig4_9928_1) or (C_linearis_contig69_14296_1) or (C_linearis_contig10_466_1) or (C_linearis_contig48_11241_1) or (C_linearis_contig7_14344_1) or (C_linearis_contig37_9355_1) or (C_linearis_contig86_16233_1) or (C_linearis_contig69_14227_1) or (C_linearis_contig4_9945_1) or (C_linearis_contig10_623_1) or (C_linearis_contig11_1340_1) or (C_linearis_contig57_12672_1) or (C_linearis_contig11_1338_1) or (C_linearis_contig6_13161_1) or (C_linearis_contig48_11241_1 and C_linearis_contig4_9945_1) or (C_linearis_contig7_14344_1 and C_linearis_contig37_9355_1) or (C_linearis_contig57_12672_1 and C_linearis_contig6_13161_1 and C_linearis_contig86_16233_1) or (C_linearis_contig8_15579_1) or (C_linearis_contig7_14565_1) or (C_linearis_contig57_12672_1 and C_linearis_contig86_16233_1) or (C_linearis_contig10_466_1 and C_linearis_contig69_14227_1) | -
GDPPYPHOSKIN-RXN: GDP diphosphokinase | ATP + GDP → AMP + ppGpp + H+ | cytosol | - | (C_linearis_contig13_2472_1) or (C_linearis_contig7_14416_1) or (C_linearis_contig53_12267_1) or (C_linearis_contig64_13729_1 and C_linearis_contig44_10797_1) or (C_linearis_contig67_14030_1) or (C_linearis_contig44_10797_1) or (C_linearis_contig64_13729_1) or (C_linearis_contig5_11569_1) | -
PPGPPSYN-RXN: guanosine-3',5'-bis(diphosphate) 3'-diphosphatase | ppGpp + H2O → diphosphate + GDP | cytosol | - | (C_linearis_contig64_13729_1 and C_linearis_contig44_10797_1) or (C_linearis_contig13_2472_1) or (C_linearis_contig44_10797_1) or (C_linearis_contig53_12267_1) or (C_linearis_contig64_13729_1) | -
GTPPYPHOSKIN-RXN: ATP:GTP 3'-pyrophosphotransferase | ATP + GTP → pppGpp + AMP + H+ | cytosol | - | (C_linearis_contig64_13729_1) or (C_linearis_contig44_10797_1) or (C_linearis_contig67_14030_1) or (C_linearis_contig7_14416_1) or (C_linearis_contig53_12267_1) or (C_linearis_contig13_2472_1) or (C_linearis_contig64_13729_1 and C_linearis_contig44_10797_1) or (C_linearis_contig5_11569_1) | -
RXN0-6427: guanosine-3',5'-bis(diphosphate) 3'-diphosphatase | pppGpp + H2O → GTP + diphosphate | cytosol | - | (C_linearis_contig44_10797_1) or (C_linearis_contig53_12267_1) or (C_linearis_contig64_13729_1) or (C_linearis_contig13_2472_1) or (C_linearis_contig64_13729_1 and C_linearis_contig44_10797_1) | -